L-methionine biosynthesis via salvage pathway in Helicobacter bilis ATCC 43879

Class: Amino-acid biosynthesis. Proteins placed by automatic annotation (unreviewed entries).

Other members. Genes: HRAG_00627 (C3XEY1)
